L-lysine degradation via saccharopine pathway in Aspergillus tanneri

Class: Amino-acid degradation. Proteins placed by automatic annotation (unreviewed entries).

Other members. Genes: EYZ11_009105 (A0A4S3JAX7)
